LPS core biosynthesis in Methylococcus capsulatus str. Bath

Class: Bacterial outer membrane biogenesis. Proteins placed by automatic annotation (unreviewed entries).

Member: lipid IVA 3-deoxy-D-manno-octulosonic acid transferase (EC 2.4.99.12). Genes: kdtA (MCA2034, Q606I2)
  lipid IVA (E. coli) + CMP-3-deoxy-beta-D-manno-octulosonate = alpha-Kdo-(2->6)-lipid IVA (E. coli) + CMP + H(+) [RHEA:28066]
